Organism: Phytoactinopolyspora halophila. Proteins placed by automatic annotation (unreviewed entries).

Sub-pathway: L-histidine from 5-phospho-alpha-D-ribose 1-diphosphate
Step 1 of 9: ATP phosphoribosyltransferase (EC 2.4.2.17). Genes: hisG (DPM12_12945, A0A329QNE0)
  1-(5-phospho-beta-D-ribosyl)-ATP + diphosphate = 5-phospho-alpha-D-ribose 1-diphosphate + ATP [RHEA:18473]
Step 2 of 9: phosphoribosyl-ATP diphosphatase (EC 3.6.1.31). Genes: hisE (DPM12_12940, A0A329QRA4)
  1-(5-phospho-beta-D-ribosyl)-ATP + H2O = 1-(5-phospho-beta-D-ribosyl)-5'-AMP + diphosphate + H(+) [RHEA:22828]
Step 3 of 9: phosphoribosyl-AMP cyclohydrolase (EC 3.5.4.19); phosphoribosyl-ATP diphosphatase (EC 3.6.1.31). Genes: hisI (DPM12_06730, A0A329R0Q2)
  1-(5-phospho-beta-D-ribosyl)-5'-AMP + H2O = 1-(5-phospho-beta-D-ribosyl)-5-[(5-phospho-beta-D-ribosylamino)methylideneamino]imidazole-4-carboxamide [RHEA:20049]
  1-(5-phospho-beta-D-ribosyl)-ATP + H2O = 1-(5-phospho-beta-D-ribosyl)-5'-AMP + diphosphate + H(+) [RHEA:22828]
Step 4 of 9: 1-(5-phosphoribosyl)-5-[(5-phosphoribosylamino)methylideneamino]imidazole-4-carboxamide isomerase (EC 5.3.1.16). Genes: hisA (DPM12_06760, A0A329R082)
  1-(5-phospho-beta-D-ribosyl)-5-[(5-phospho-beta-D-ribosylamino)methylideneamino]imidazole-4-carboxamide = 5-[(5-phospho-1-deoxy-D-ribulos-1-ylimino)methylamino]-1-(5-phospho-beta-D-ribosyl)imidazole-4-carboxamide [RHEA:15469]
Step 5 of 9: imidazole glycerol-phosphate synthase (EC 4.3.2.10). Genes: hisF (DPM12_06755, A0A329QVI2)
  5-[(5-phospho-1-deoxy-D-ribulos-1-ylimino)methylamino]-1-(5-phospho-beta-D-ribosyl)imidazole-4-carboxamide + L-glutamine = D-erythro-1-(imidazol-4-yl)glycerol 3-phosphate + 5-amino-1-(5-phospho-beta-D-ribosyl)imidazole-4-carboxamide + L-glutamate + H(+) [RHEA:24793]
Step 5 of 9: imidazole glycerol-phosphate synthase (EC 4.3.2.10); glutaminase (EC 3.5.1.2). Genes: hisH (DPM12_06770, A0A329QXA8)
  5-[(5-phospho-1-deoxy-D-ribulos-1-ylimino)methylamino]-1-(5-phospho-beta-D-ribosyl)imidazole-4-carboxamide + L-glutamine = D-erythro-1-(imidazol-4-yl)glycerol 3-phosphate + 5-amino-1-(5-phospho-beta-D-ribosyl)imidazole-4-carboxamide + L-glutamate + H(+) [RHEA:24793]
  L-glutamine + H2O = L-glutamate + NH4(+) [RHEA:15889]
Step 6 of 9: imidazoleglycerol-phosphate dehydratase (EC 4.2.1.19). Genes: hisB (DPM12_06780, A0A329QW10)
  D-erythro-1-(imidazol-4-yl)glycerol 3-phosphate = 3-(imidazol-4-yl)-2-oxopropyl phosphate + H2O [RHEA:11040]
Step 7 of 9: histidinol-phosphate transaminase (EC 2.6.1.9). Genes: hisC (DPM12_06785, A0A329QYE5)
  L-histidinol phosphate + 2-oxoglutarate = 3-(imidazol-4-yl)-2-oxopropyl phosphate + L-glutamate [RHEA:23744]
Step 8 of 9: histidinol-phosphatase (EC 3.1.3.15). Genes: hisN (DPM12_01625, A0A329R2I6)
  L-histidinol phosphate + H2O = L-histidinol + phosphate [RHEA:14465]
Step 9 of 9: histidinol dehydrogenase (EC 1.1.1.23). Genes: hisD (DPM12_06790, A0A329QW45)
  L-histidinol + 2 NAD(+) + H2O = L-histidine + 2 NADH + 3 H(+) [RHEA:20641]

Pathway: L-histidine biosynthesis (amino-acid biosynthesis) in Phytoactinopolyspora halophila.
